# Exiguobacterium oxidotolerans N4-1P

Carbohydrate-active enzymes of this genome, by CAZy family (locus or protein name [GenBank protein]).
Taxonomy ID: 223958
Lineage: cellular organisms; Bacteria; Bacillati; Bacillota; Bacilli; Caryophanales; Caryophanales incertae sedis; Caryophanales Family XII. Incertae Sedis; Exiguobacterium
Glycoside Hydrolases (GH) in 35 proteins; GlycosylTransferases (GT) in 23 proteins; Polysaccharide Lyases (PL) in 2 proteins; Carbohydrate Esterases (CE) in 3 proteins; Carbohydrate-Binding Modules (CBM) in 8 proteins

GH1
  A0126_07035 [ASI35326.1]
  A0126_01625 [ASI34328.1]
  A0126_14575 [ASI36760.1]
  A0126_13325 [ASI36526.1]
GH3
  A0126_05965 [ASI35132.1]
  A0126_14765 [ASI36798.1]
  A0126_06610 [ASI35250.1]
GH13
  A0126_08530 [ASI35603.1]
  A0126_04345 [ASI34821.1]
  A0126_13215 (TreC) [ASI36506.1]
  A0126_12480 [ASI36365.1]
  A0126_03795 [ASI34720.1]
  A0126_04935 [ASI34931.1]
  A0126_01345 [ASI34278.1]
GH16+CBM4+CBM4+CBM4
  A0126_01630 [ASI34329.1]
GH23
  A0126_15035 [ASI37026.1]
GH31
  A0126_06185 [ASI35174.1]
GH32
  A0126_03580 [ASI34678.1]
GH36
  A0126_08550 [ASI35607.1]
  A0126_01860 [ASI34371.1]
GH38
  A0126_07380 [ASI35388.1]
GH42
  A0126_01855 [ASI34370.1]
GH57
  A0126_04390 [ASI34830.1]
GH65
  A0126_03805 [ASI34722.1]
GH73
  A0126_12525 [ASI36374.1]
  A0126_04800 [ASI34905.1]
GH126
  A0126_06110 [ASI35159.1]
GH170
  A0126_06630 [ASI35254.1]
GHnc
  A0126_06205 [ASI35177.1]
  A0126_12805 [ASI36427.1]
GT2
  A0126_03735 [ASI34708.1]
  A0126_13850 [ASI36617.1]
  A0126_11300 [ASI36137.1]
  A0126_04025 [ASI36955.1]
  A0126_06105 [ASI35158.1]
  A0126_12845 [ASI36434.1]
GT4
  A0126_08775 [ASI35650.1]
  A0126_12835 [ASI36432.1]
  A0126_00885 [ASI34191.1]
  A0126_04035 [ASI34765.1]
  A0126_12600 [ASI36389.1]
  A0126_12785 [ASI36423.1]
  A0126_12840 [ASI36433.1]
  A0126_04040 [ASI34766.1]
GT5
  A0126_03375 [ASI34640.1]
GT26
  A0126_14120 [ASI36671.1]
GT28
  A0126_09670 (MurG) [ASI35824.1]
GT35
  A0126_03380 [ASI34641.1]
GT51
  A0126_03360 [ASI34637.1]
  A0126_08695 [ASI35636.1]
  A0126_11000 [ASI36080.1]
GT119
  A0126_10050 [ASI35899.1]
  A0126_09830 [ASI35855.1]
PL9
  A0126_07405 [ASI36989.1]
  A0126_07445 [ASI35398.1]
CE4
  A0126_02535 [ASI34497.1]
CE4+CBM50+CBM50+CBM50
  A0126_02455 [ASI34481.1]
CE9
  A0126_02370 (NagA) [ASI34464.1]
CBM34+GH13
  A0126_03775 [ASI34716.1]
  A0126_08275 [ASI35556.1]
CBM41+CBM41+CBM48+GH13
  A0126_04085 (PulA) [ASI34775.1]
CBM48+GH13
  A0126_11140 (PulA) [ASI37010.1]
  A0126_13945 (PulA) [ASI36636.1]